Xylene degradation in unclassified Christensenellaceae-Catabacteriaceae (metagenomic species pangenome msp_1319)
Subsystem of Gut microbiome atlas model msp_1319, a genome-scale metabolic model of unclassified Christensenellaceae-Catabacteriaceae (metagenomic species pangenome msp_1319). It holds 5 reactions.
The model file names no subsystems; reactions are grouped by the subsystem or pathway that their identifiers have in BiGG, VMH, KEGG or MetaCyc, so a group may be only a fragment of its pathway.

1. benzoate 1,2-dioxygenase, EC 1.14.12.-, 1.14.12.10
   NADH + O2 + H+ + Toluate → NAD + 4-Methylcyclohexa-3,5-diene-1,2-cis-diol-1-carboxylic acid  (cytosol)

2. rxn03603, EC 1.14.12.-
   NADPH + O2 + H+ + Toluate → NADP + 4-Methylcyclohexa-3,5-diene-1,2-cis-diol-1-carboxylic acid  (cytosol)

3. rxn03728, EC 1.14.12.-
   NADH + O2 + H+ + o-Toluate → NAD + 1,2-Dihydroxy-6-methylcyclohexa-3,5-dienecarboxylate  (cytosol)

4. benzoate 1,2-dioxygenase, EC 1.14.12.-, 1.14.12.10
   NADH + O2 + H+ + m-toluate → NAD + 1,2-Dihydroxy-3-methylcyclohexa-3,5-dienecarboxylate  (cytosol)

5. 2-Hydroxy-5-methyl-cis,cis-muconic-semialdehyde formylhydrolase, EC 3.7.1.9
   H2O + 2-Hydroxy-5-methyl-cis,cis-muconic semialdehyde → Formate + H+ + 2-Hydroxy-cis-hex-2,4-dienoate  (cytosol)